A KEGG organism pathway
Organism: Paenibacillus aurantius (Prokaryotes > Bacteria > Bacilli > Paenibacillus)
The steps and any description are KEGG's general ones. This genome's genes are matched to them by orthology.

Reaction sequence 1:
1. Pyruvate => (S)-2-Acetolactate. (S)-2-Acetolactate + CO2 <=> 2 Pyruvate (R00226, EC 2.2.1.6). Catalysed by acetolactate synthase I/II/III large subunit: MJA45_22165, ilvB (MJA45_22390); acetolactate synthase I/III small subunit: ilvN (MJA45_22385).
2. (S)-2-Acetolactate <=> 3-Hydroxy-3-methyl-2-oxobutanoic acid (R05071, EC 1.1.1.86). Catalysed by ketol-acid reductoisomerase: ilvC (MJA45_22380).
3. 3-Hydroxy-3-methyl-2-oxobutanoic acid <=> (R)-2,3-Dihydroxy-3-methylbutanoate. (R)-2,3-Dihydroxy-3-methylbutanoate + NADP+ <=> 3-Hydroxy-3-methyl-2-oxobutanoic acid + NADPH + H+ (R04440, EC 1.1.1.86). Catalysed by ketol-acid reductoisomerase: ilvC.
Alternative to steps 2-3: (S)-2-Acetolactate => (R)-2,3-Dihydroxy-3-methylbutanoate. (R)-2,3-Dihydroxy-3-methylbutanoate + NADP+ <=> (S)-2-Acetolactate + NADPH + H+ (R04439, EC 1.1.1.86). Catalysed by ketol-acid reductoisomerase: ilvC.
4. (R)-2,3-Dihydroxy-3-methylbutanoate => 3-Methyl-2-oxobutanoic acid. (R)-2,3-Dihydroxy-3-methylbutanoate <=> 3-Methyl-2-oxobutanoic acid + H2O (R04441, EC 4.2.1.9). Catalysed by dihydroxy-acid dehydratase: ilvD (MJA45_08000), ilvD (MJA45_21710).
5. 3-Methyl-2-oxobutanoic acid => L-Valine. L-Valine + 2-Oxoglutarate <=> 3-Methyl-2-oxobutanoic acid + L-Glutamate (R01214, EC 2.6.1.42). Catalysed by branched-chain amino acid aminotransferase: ilvE (MJA45_08170).
6. New starting compound: 2-Oxobutanoate => (S)-2-Aceto-2-hydroxybutanoate. Pyruvate + 2-Oxobutanoate <=> (S)-2-Aceto-2-hydroxybutanoate + CO2 (R08648, EC 2.2.1.6). Catalysed by acetolactate synthase I/II/III large subunit: MJA45_22165, ilvB; acetolactate synthase I/III small subunit: ilvN.
7. (S)-2-Aceto-2-hydroxybutanoate <=> (R)-3-Hydroxy-3-methyl-2-oxopentanoate (R05069, EC 1.1.1.86). Catalysed by ketol-acid reductoisomerase: ilvC.
8. (R)-3-Hydroxy-3-methyl-2-oxopentanoate <=> (R)-2,3-Dihydroxy-3-methylpentanoate. (R)-2,3-Dihydroxy-3-methylpentanoate + NADP+ <=> (R)-3-Hydroxy-3-methyl-2-oxopentanoate + NADPH + H+ (R05068, EC 1.1.1.86). Catalysed by ketol-acid reductoisomerase: ilvC.
9. (R)-2,3-Dihydroxy-3-methylpentanoate => (S)-3-Methyl-2-oxopentanoic acid. (R)-2,3-Dihydroxy-3-methylpentanoate <=> (S)-3-Methyl-2-oxopentanoic acid + H2O (R05070, EC 4.2.1.9). Catalysed by dihydroxy-acid dehydratase: ilvD.
10. (S)-3-Methyl-2-oxopentanoic acid => L-Isoleucine. L-Isoleucine + 2-Oxoglutarate <=> (S)-3-Methyl-2-oxopentanoic acid + L-Glutamate (R02199, EC 2.6.1.42). Catalysed by branched-chain amino acid aminotransferase: ilvE.

Reaction sequence 2:
1. 3-Methyl-2-oxobutanoic acid + Acetyl-CoA => alpha-Isopropylmalate. alpha-Isopropylmalate + CoA <=> Acetyl-CoA + 3-Methyl-2-oxobutanoic acid + H2O (R01213, EC 2.3.3.13). Catalysed by 2-isopropylmalate synthase: cimA (MJA45_19130), MJA45_22375, MJA45_22935.
2. alpha-Isopropylmalate <=> (2R,3S)-3-Isopropylmalate. alpha-Isopropylmalate <=> 2-Isopropylmaleate + H2O (R03968, EC 4.2.1.33). Catalysed by 3-isopropylmalate/(R)-2-methylmalate dehydratase large subunit: leuC (MJA45_16425); 3-isopropylmalate/(R)-2-methylmalate dehydratase small subunit: leuD (MJA45_16420). Then: (2R,3S)-3-Isopropylmalate <=> 2-Isopropylmaleate + H2O (R04001, EC 4.2.1.33). Catalysed by 3-isopropylmalate/(R)-2-methylmalate dehydratase large subunit: leuC; 3-isopropylmalate/(R)-2-methylmalate dehydratase small subunit: leuD.
3. (2R,3S)-3-Isopropylmalate => 4-Methyl-2-oxopentanoate. (2R,3S)-3-Isopropylmalate + NAD+ <=> (2S)-2-Isopropyl-3-oxosuccinate + NADH + H+ (R04426, EC 1.1.1.85). Catalysed by 3-isopropylmalate dehydrogenase: leuB (MJA45_22120). Then: 4-Methyl-2-oxopentanoate + CO2 <=> (2S)-2-Isopropyl-3-oxosuccinate (R01652). Non-enzymatic.

Reaction sequence 3 (genes listed for only part of it):
1. Pyruvate => (R)-2-Methylmalate. Reaction R07399. No gene is listed for this step.
2. (R)-2-Methylmalate => 2-Methylmaleate. (R)-2-Methylmalate <=> 2-Methylmaleate + H2O (R03896, EC 4.2.1.35). Catalysed by 3-isopropylmalate/(R)-2-methylmalate dehydratase large subunit: leuC; 3-isopropylmalate/(R)-2-methylmalate dehydratase small subunit: leuD.
3. 2-Methylmaleate => D-erythro-3-Methylmalate. 2-Methylmaleate + H2O <=> D-erythro-3-Methylmalate (R03898, EC 4.2.1.35). Catalysed by 3-isopropylmalate/(R)-2-methylmalate dehydratase large subunit: leuC; 3-isopropylmalate/(R)-2-methylmalate dehydratase small subunit: leuD.
4. D-erythro-3-Methylmalate => 2-Oxobutanoate. 2-Oxobutanoate + CO2 + NADH + H+ <=> D-erythro-3-Methylmalate + NAD+ (R00994, EC 1.1.1.85). Catalysed by 3-isopropylmalate dehydrogenase: leuB.

Further reactions:
L-Threonine => 2-Oxobutanoate. L-Threonine <=> 2-Oxobutanoate + Ammonia (R00996, EC 4.3.1.19). Catalysed by threonine dehydratase: ilvA (MJA45_15945).
L-Leucine <=> 4-Methyl-2-oxopentanoate. L-Leucine + 2-Oxoglutarate <=> 4-Methyl-2-oxopentanoate + L-Glutamate (R01090, EC 2.6.1.42). Catalysed by branched-chain amino acid aminotransferase: ilvE.

The pathway described above: Valine, leucine and isoleucine biosynthesis - Paenibacillus aurantius
KEGG pathway paun00290
Class: Metabolism > Amino acid metabolism

Modules complete in this genome:
Valine/isoleucine biosynthesis, pyruvate => valine / 2-oxobutanoate => isoleucine (M00019)
Isoleucine biosynthesis, threonine => 2-oxobutanoate => isoleucine (M00570)
Leucine biosynthesis, 2-oxoisovalerate => 2-oxoisocaproate (M00432)
